Organism: Blastocystis sp. ATCC 50177/Nand II. Proteins placed by automatic annotation (unreviewed entries).

Sub-pathway: L-homocysteine from S-adenosyl-L-homocysteine
Step 1 of 1: adenosylhomocysteinase (EC 3.13.2.1). Genes: AV274_4346 (A0A196SAB5)
  S-adenosyl-L-homocysteine + H2O = L-homocysteine + adenosine [RHEA:21708]

Pathway: L-homocysteine biosynthesis (amino-acid biosynthesis) in Blastocystis sp. ATCC 50177/Nand II.
